Organism: Deinococcus cellulosilyticus NBRC 106333 = KACC 11606. Proteins placed by automatic annotation (unreviewed entries).

Member: tRNA (guanine(46)-N(7))-methyltransferase (EC 2.1.1.33). Genes: trmB (DC3_14390, A0A511MYX9)
  guanosine(46) in tRNA + S-adenosyl-L-methionine = N(7)-methylguanosine(46) in tRNA + S-adenosyl-L-homocysteine [RHEA:42708]

Pathway: N(7)-methylguanine-tRNA biosynthesis (trna modification) in Deinococcus cellulosilyticus NBRC 106333 = KACC 11606.
